One subsystem of EMBL GEMs Legionella lansingensis DSM 19556 ATCC 49751, a genome-scale metabolic model of Legionella lansingensis DSM 19556 ATCC 49751: 104 reactions and 43 genes.
The model file names no subsystems; reactions are grouped by the subsystem or pathway that their identifiers have in BiGG, VMH, KEGG or MetaCyc, so a group may be only a fragment of its pathway.

1. 1,2 diacylglycerol transport via flipping (periplasm to cytoplasm, n-C14:1)
   1,2-Diacyl-sn-glycerol (ditetradec-7-enoyl, n-C14:1) [periplasm] → 1,2-Diacyl-sn-glycerol (ditetradec-7-enoyl, n-C14:1) [cytosol]

2. 1,2 diacylglycerol transport via flipping (periplasm to cytoplasm, n-C16:1)
   1,2-Diacyl-sn-glycerol (dihexadec-9-enoyl, n-C16:1) [periplasm] → 1,2-Diacyl-sn-glycerol (dihexadec-9-enoyl, n-C16:1) [cytosol]

3. 2-Acyl-sn-glycero-3-phosphoethanolamine (n-C14:1) transporter via facilitated diffusion (periplasm)
   2-Acyl-sn-glycero-3-phosphoethanolamine (n-C14:1) [periplasm] → 2-Acyl-sn-glycero-3-phosphoethanolamine (n-C14:1) [cytosol]

4. 2-Acyl-sn-glycero-3-phosphoethanolamine (n-C16:1) transporter via facilitated diffusion (periplasm)
   2-Acyl-sn-glycero-3-phosphoethanolamine (n-C16:1) [periplasm] → 2-Acyl-sn-glycero-3-phosphoethanolamine (n-C16:1) [cytosol]

5. 2-Acyl-sn-glycero-3-phosphoglycerol (n-C12:0) transporter via facilitated diffusion (periplasm)
   2-Acyl-sn-glycero-3-phosphoglycerol (n-C12:0) [periplasm] → 2-Acyl-sn-glycero-3-phosphoglycerol (n-C12:0) [cytosol]

6. 2-Acyl-sn-glycero-3-phosphoglycerol (n-C14:0) transporter via facilitated diffusion (periplasm)
   2-Acyl-sn-glycero-3-phosphoglycerol (n-C14:0) [periplasm] → 2-Acyl-sn-glycero-3-phosphoglycerol (n-C14:0) [cytosol]

7. 2-Acyl-sn-glycero-3-phosphoglycerol (n-C14:1) transporter via facilitated diffusion (periplasm)
   2-Acyl-sn-glycero-3-phosphoglycerol (n-C14:1) [periplasm] → 2-Acyl-sn-glycero-3-phosphoglycerol (n-C14:1) [cytosol]

8. 2-Acyl-sn-glycero-3-phosphoglycerol (n-C16:0) transporter via facilitated diffusion (periplasm)
   2-Acyl-sn-glycero-3-phosphoglycerol (n-C16:0) [periplasm] → 2-Acyl-sn-glycero-3-phosphoglycerol (n-C16:0) [cytosol]

9. 2-Acyl-sn-glycero-3-phosphoglycerol (n-C16:1) transporter via facilitated diffusion (periplasm)
   2-Acyl-sn-glycero-3-phosphoglycerol (n-C16:1) [periplasm] → 2-Acyl-sn-glycero-3-phosphoglycerol (n-C16:1) [cytosol]

10. 2-Acyl-sn-glycero-3-phosphoglycerol (n-C18:0) transporter via facilitated diffusion (periplasm)
   2-Acyl-sn-glycero-3-phosphoglycerol (n-C18:0) [periplasm] → 2-Acyl-sn-glycero-3-phosphoglycerol (n-C18:0) [cytosol]

11. 2-Acyl-sn-glycero-3-phosphoglycerol (n-C18:1) transporter via facilitated diffusion (periplasm)
   2-Acyl-sn-glycero-3-phosphoglycerol (n-C18:1) [periplasm] → 2-Acyl-sn-glycero-3-phosphoglycerol (n-C18:1) [cytosol]

12. 4-hydroxybenzoaldehyde transport in via proton symport  (periplasm)
   H+ [periplasm] + 4-Hydroxybenzaldehyde [periplasm] → H+ [cytosol] + 4-Hydroxybenzaldehyde [cytosol]

13. Adenine transport via proton symport (reversible) (periplasm)
   Adenine [periplasm] + H+ [periplasm] ⇌ Adenine [cytosol] + H+ [cytosol]
   Genes: WP_028372344.1

14. L-arabinose transport via proton symport (periplasm)
   L-Arabinose [periplasm] + H+ [periplasm] ⇌ L-Arabinose [cytosol] + H+ [cytosol]
   Genes: WP_028373375.1 or WP_065236355.1

15. Arsenite transporter via sodium antiport (periplasm)
   Arsenite [cytosol] + Sodium [periplasm] → Sodium [cytosol] + Arsenite [periplasm]
   Genes: WP_081778083.1

16. Benzaldehyde transport in via proton symport (periplasm)
   H+ [periplasm] + Benzaldehyde [periplasm] → H+ [cytosol] + Benzaldehyde [cytosol]

17. Cadmium (Cd+2) transport out via proton antiport (periplasm)
   Cadmium [cytosol] + H+ [periplasm] + Potassium [periplasm] → H+ [cytosol] + Potassium [cytosol] + Cadmium [periplasm]
   Genes: (WP_028372122.1 and WP_028372124.1 and WP_028372217.1 and WP_051546042.1) or (WP_028372122.1 and WP_028372124.1 and WP_028373213.1 and WP_051546042.1)

18. L-Cysteinylglycine (Cys-Gly) transport via ABC system (periplasm)
   ATP [cytosol] + H2O [cytosol] + Cys-Gly [periplasm] → ADP [cytosol] + Cys-Gly [cytosol] + H+ [cytosol] + Phosphate [cytosol]

19. CO2 transporter via diffusion (periplasm)
   CO2 [periplasm] ⇌ CO2 [cytosol]
   Genes: none (spontaneous)

20. Cobalt transport out via proton antiporter (periplasm)
   Co2+ [cytosol] + H+ [periplasm] + Potassium [periplasm] → H+ [cytosol] + Potassium [cytosol] + Co2+ [periplasm]
   Genes: (WP_028372122.1 and WP_028372124.1 and WP_028372217.1 and WP_051546042.1) or (WP_028372122.1 and WP_028372124.1 and WP_028373213.1 and WP_051546042.1)

21. L-carnitine outward transport (H+ antiport)
   L-Carnitine [periplasm] + H+ [periplasm] ⇌ L-Carnitine [cytosol] + H+ [cytosol]
   Genes: WP_028373371.1 or WP_051546108.1

22. Crotonobetaine transport via ABC system (periplasm)
   ATP [cytosol] + H2O [cytosol] + Crotonobetaine [periplasm] → ADP [cytosol] + Crotonobetaine [cytosol] + H+ [cytosol] + Phosphate [cytosol]

23. Cronobetaine outward transport (H+ antiport)
   Crotonobetaine [periplasm] + H+ [periplasm] ⇌ Crotonobetaine [cytosol] + H+ [cytosol]
   Genes: WP_028373371.1 or WP_051546108.1

24. D-alanine transport in via proton symport (periplasm)
   D-Alanine [periplasm] + H+ [periplasm] → D-Alanine [cytosol] + H+ [cytosol]

25. Ethanol reversible transport via diffusion (periplasm)
   Ethanol [periplasm] ⇌ Ethanol [cytosol]
   Genes: none (spontaneous)

26. Fatty-acid--CoA ligase (isobutanoate transport via vectoral Co-A coupling)
   ATP [cytosol] + CoA [cytosol] + H+ [periplasm] + Isobutyrate [periplasm] → AMP [cytosol] + H+ [cytosol] + Diphosphate [cytosol] + Isobutyryl-CoA [cytosol]

27. Iron (III) transport via ABC system (GTP) (periplasm)
   GTP [cytosol] + H2O [cytosol] + Fe3+ [periplasm] → Fe3+ [cytosol] + GDP [cytosol] + H+ [cytosol] + Phosphate [cytosol]
   Genes: WP_028372502.1

28. Enterochelin transport2 via ABC system periplasm
   ATP [cytosol] + Enterochelin [cytosol] + H2O [cytosol] → ADP [cytosol] + H+ [cytosol] + Phosphate [cytosol] + Enterochelin [periplasm]
   Genes: WP_028372976.1

29. Enterochelin transport (secretion)
   Enterochelin [cytosol] + H+ [periplasm] → H+ [cytosol] + Enterochelin [periplasm]
   Genes: WP_028372291.1

30. Sn-glycerol-3-phosphocholine transport via ABC system (periplasm)
   ATP [cytosol] + H2O [cytosol] + Sn-Glycero-3-phosphocholine [periplasm] → ADP [cytosol] + Sn-Glycero-3-phosphocholine [cytosol] + H+ [cytosol] + Phosphate [cytosol]
   Genes: WP_028373120.1 and WP_028373121.1 and WP_028373122.1 and WP_081778113.1

31. Sn-glycerol-3-phosphoethanolamine transport via ABC system (periplasm)
   ATP [cytosol] + H2O [cytosol] + Sn-Glycero-3-phosphoethanolamine [periplasm] → ADP [cytosol] + Sn-Glycero-3-phosphoethanolamine [cytosol] + H+ [cytosol] + Phosphate [cytosol]
   Genes: WP_028373120.1 and WP_028373121.1 and WP_028373122.1 and WP_081778113.1

32. Sn-glycerol-3-phosphoglycerol transport via ABC system (periplasm)
   ATP [cytosol] + H2O [cytosol] + Glycerophosphoglycerol [periplasm] → ADP [cytosol] + Glycerophosphoglycerol [cytosol] + H+ [cytosol] + Phosphate [cytosol]
   Genes: WP_028373120.1 and WP_028373121.1 and WP_028373122.1 and WP_081778113.1

33. Sn-glycerol-3-phosphoethanolamine transport via ABC system (periplasm)
   ATP [cytosol] + H2O [cytosol] + Sn-Glycero-3-phospho-1-inositol [periplasm] → ADP [cytosol] + Sn-Glycero-3-phospho-1-inositol [cytosol] + H+ [cytosol] + Phosphate [cytosol]
   Genes: WP_028373120.1 and WP_028373121.1 and WP_028373122.1 and WP_081778113.1

34. Sn-glycerol-3-phosphoserine transport via ABC system (periplasm)
   ATP [cytosol] + H2O [cytosol] + Glycerophosphoserine [periplasm] → ADP [cytosol] + Glycerophosphoserine [cytosol] + H+ [cytosol] + Phosphate [cytosol]
   Genes: WP_028373120.1 and WP_028373121.1 and WP_028373122.1 and WP_081778113.1

35. D-galactose transport in via proton symport (periplasm)
   D-Galactose [periplasm] + H+ [periplasm] → D-Galactose [cytosol] + H+ [cytosol]
   Genes: WP_028373375.1

36. D-galacturonate transport via proton symport, reversible (periplasm)
   D-Galacturonate [periplasm] + H+ [periplasm] ⇌ D-Galacturonate [cytosol] + H+ [cytosol]
   Genes: WP_035915675.1

37. D-glucose transport in via proton symport (periplasm)
   D-Glucose [periplasm] + H+ [periplasm] → D-Glucose [cytosol] + H+ [cytosol]
   Genes: WP_028373375.1

38. D-glucuronate transport via proton symport, reversible (periplasm)
   D-Glucuronate [periplasm] + H+ [periplasm] ⇌ D-Glucuronate [cytosol] + H+ [cytosol]
   Genes: WP_035915675.1

39. Sn-Glycerol 2-phosphate transport via ABC system (periplasm)
   ATP [cytosol] + H2O [cytosol] + Glycerol 2-phosphate [periplasm] → ADP [cytosol] + Glycerol 2-phosphate [cytosol] + H+ [cytosol] + Phosphate [cytosol]
   Genes: WP_028373120.1 and WP_028373121.1 and WP_028373122.1 and WP_081778113.1

40. Sn-Glycerol 3-phosphate transport via ABC system (periplasm), EC 3.6.3.20
   ATP [cytosol] + H2O [cytosol] + Glycerol 3-phosphate [periplasm] → ADP [cytosol] + Glycerol 3-phosphate [cytosol] + H+ [cytosol] + Phosphate [cytosol]
   Genes: WP_028373120.1 and WP_028373121.1 and WP_028373122.1 and WP_081778113.1

41. D-glycerate transport via proton symport, reversible (periplasm)
   (R)-Glycerate [periplasm] + H+ [periplasm] ⇌ (R)-Glycerate [cytosol] + H+ [cytosol]
   Genes: WP_035915028.1 or WP_051546185.1

42. Glycerol transport via channel (periplasm)
   Glycerol [cytosol] ⇌ Glycerol [periplasm]
   Genes: none (spontaneous)

43. H2O transport via diffusion (periplasm)
   H2O [periplasm] ⇌ H2O [cytosol]
   Genes: none (spontaneous)

44. 3-hydroxycinnamic acid transport via proton symport, reversible (periplasm)
   3-hydroxycinnamic acid [periplasm] + H+ [periplasm] ⇌ 3-hydroxycinnamic acid [cytosol] + H+ [cytosol]
   Genes: WP_081778112.1

45. KDO(2)-lipid IV A transport via ABC system (periplasm)
   ATP [cytosol] + H2O [cytosol] + KDO(2)-lipid IV(A) [cytosol] → ADP [cytosol] + H+ [cytosol] + Phosphate [cytosol] + KDO(2)-lipid IV(A) [periplasm]
   Genes: WP_028373424.1 or WP_035915934.1

46. Methanol reversible transport via diffusion (periplasm)
   Methanol [periplasm] ⇌ Methanol [cytosol]
   Genes: none (spontaneous)

47. Nickel transport out via antiport (periplasm)
   Nickel [cytosol] + H+ [periplasm] + Potassium [periplasm] → H+ [cytosol] + Potassium [cytosol] + Nickel [periplasm]
   Genes: (WP_028372122.1 and WP_028372124.1 and WP_028372217.1 and WP_051546042.1) or (WP_028372122.1 and WP_028372124.1 and WP_028373213.1 and WP_051546042.1)

48. Oxalate:Formate antiporter (periplasm)
   Formate [cytosol] + Oxalate [periplasm] ⇌ Oxalate [cytosol] + Formate [periplasm]

49. Phosphatidate transport via ABC system (n-C12:0, periplasm)
   ATP [cytosol] + H2O [cytosol] + 1,2-didodecanoyl-sn-glycerol 3-phosphate [cytosol] → ADP [cytosol] + H+ [cytosol] + Phosphate [cytosol] + 1,2-didodecanoyl-sn-glycerol 3-phosphate [periplasm]
   Genes: WP_028373424.1 or WP_035915934.1

50. Phosphatidate transport via ABC system (n-C14:0, periplasm)
   ATP [cytosol] + H2O [cytosol] + 1,2-ditetradecanoyl-sn-glycerol 3-phosphate [cytosol] → ADP [cytosol] + H+ [cytosol] + Phosphate [cytosol] + 1,2-ditetradecanoyl-sn-glycerol 3-phosphate [periplasm]
   Genes: WP_028373424.1 or WP_035915934.1

51. Phosphatidate transport via ABC system (n-C14:1, periplasm)
   ATP [cytosol] + H2O [cytosol] + 1,2-ditetradec-7-enoyl-sn-glycerol 3-phosphate [cytosol] → ADP [cytosol] + H+ [cytosol] + Phosphate [cytosol] + 1,2-ditetradec-7-enoyl-sn-glycerol 3-phosphate [periplasm]
   Genes: WP_028373424.1 or WP_035915934.1

52. Phosphatidate transport via ABC system (n-C16:0, periplasm)
   ATP [cytosol] + H2O [cytosol] + 1,2-dihexadecanoyl-sn-glycerol 3-phosphate [cytosol] → ADP [cytosol] + H+ [cytosol] + Phosphate [cytosol] + 1,2-dihexadecanoyl-sn-glycerol 3-phosphate [periplasm]
   Genes: WP_028373424.1 or WP_035915934.1

53. Phosphatidate transport via ABC system (n-C16:1, periplasm)
   ATP [cytosol] + H2O [cytosol] + 1,2-dihexadec-9-enoyl-sn-glycerol 3-phosphate [cytosol] → ADP [cytosol] + H+ [cytosol] + Phosphate [cytosol] + 1,2-dihexadec-9-enoyl-sn-glycerol 3-phosphate [periplasm]
   Genes: WP_028373424.1 or WP_035915934.1

54. Phosphatidate transport via ABC system (n-C18:0, periplasm)
   ATP [cytosol] + H2O [cytosol] + 1,2-dioctadecanoyl-sn-glycerol 3-phosphate [cytosol] → ADP [cytosol] + H+ [cytosol] + Phosphate [cytosol] + 1,2-dioctadecanoyl-sn-glycerol 3-phosphate [periplasm]
   Genes: WP_028373424.1 or WP_035915934.1

55. Phosphatidate transport via ABC system (n-C18:1, periplasm)
   ATP [cytosol] + H2O [cytosol] + 1,2-dioctadec-11-enoyl-sn-glycerol 3-phosphate [cytosol] → ADP [cytosol] + H+ [cytosol] + Phosphate [cytosol] + 1,2-dioctadec-11-enoyl-sn-glycerol 3-phosphate [periplasm]
   Genes: WP_028373424.1 or WP_035915934.1

56. Phosphatidylethanolamine transport via ABC system (n-C12:0, periplasm)
   ATP [cytosol] + H2O [cytosol] + Phosphatidylethanolamine (didodecanoyl, n-C12:0) [cytosol] → ADP [cytosol] + H+ [cytosol] + Phosphate [cytosol] + Phosphatidylethanolamine (didodecanoyl, n-C12:0) [periplasm]
   Genes: WP_028373424.1 or WP_035915934.1

57. Phosphatidylethanolamine transport via ABC system (n-C14:0, periplasm)
   ATP [cytosol] + H2O [cytosol] + Phosphatidylethanolamine (ditetradecanoyl, n-C14:0) [cytosol] → ADP [cytosol] + H+ [cytosol] + Phosphate [cytosol] + Phosphatidylethanolamine (ditetradecanoyl, n-C14:0) [periplasm]
   Genes: WP_028373424.1 or WP_035915934.1

58. Phosphatidylethanolamine transport via ABC system (n-C14:1, periplasm)
   ATP [cytosol] + H2O [cytosol] + Phosphatidylethanolamine (ditetradec-7-enoyl, n-C14:1) [cytosol] → ADP [cytosol] + H+ [cytosol] + Phosphate [cytosol] + Phosphatidylethanolamine (ditetradec-7-enoyl, n-C14:1) [periplasm]
   Genes: WP_028373424.1 or WP_035915934.1

59. Phosphatidylethanolamine transport via ABC system (n-C16:0, periplasm)
   ATP [cytosol] + H2O [cytosol] + Phosphatidylethanolamine (dihexadecanoyl, n-C16:0) [cytosol] → ADP [cytosol] + H+ [cytosol] + Phosphate [cytosol] + Phosphatidylethanolamine (dihexadecanoyl, n-C16:0) [periplasm]
   Genes: WP_028373424.1 or WP_035915934.1

60. Phosphatidylethanolamine transport via ABC system (n-C16:1, periplasm)
   ATP [cytosol] + H2O [cytosol] + Phosphatidylethanolamine (dihexadec-9enoyl, n-C16:1) [cytosol] → ADP [cytosol] + H+ [cytosol] + Phosphate [cytosol] + Phosphatidylethanolamine (dihexadec-9enoyl, n-C16:1) [periplasm]
   Genes: WP_028373424.1 or WP_035915934.1

61. Phosphatidylethanolamine transport via ABC system (n-C18:0, periplasm)
   ATP [cytosol] + H2O [cytosol] + Phosphatidylethanolamine (dioctadecanoyl, n-C18:0) [cytosol] → ADP [cytosol] + H+ [cytosol] + Phosphate [cytosol] + Phosphatidylethanolamine (dioctadecanoyl, n-C18:0) [periplasm]
   Genes: WP_028373424.1 or WP_035915934.1

62. Phosphatidylethanolamine transport via ABC system (n-C18:1, periplasm)
   ATP [cytosol] + H2O [cytosol] + Phosphatidylethanolamine (dioctadec-11-enoyl, n-C18:1) [cytosol] → ADP [cytosol] + H+ [cytosol] + Phosphate [cytosol] + Phosphatidylethanolamine (dioctadec-11-enoyl, n-C18:1) [periplasm]
   Genes: WP_028373424.1 or WP_035915934.1

63. Phosphatidylglycerol transport via ABC system (n-C12:0, periplasm)
   ATP [cytosol] + H2O [cytosol] + Phosphatidylglycerol (didodecanoyl, n-C12:0) [cytosol] → ADP [cytosol] + H+ [cytosol] + Phosphate [cytosol] + Phosphatidylglycerol (didodecanoyl, n-C12:0) [periplasm]
   Genes: WP_028373424.1 or WP_035915934.1

64. Phosphatidylglycerol transport via ABC system (n-C14:0, periplasm)
   ATP [cytosol] + H2O [cytosol] + Phosphatidylglycerol (ditetradecanoyl, n-C14:0) [cytosol] → ADP [cytosol] + H+ [cytosol] + Phosphate [cytosol] + Phosphatidylglycerol (ditetradecanoyl, n-C14:0) [periplasm]
   Genes: WP_028373424.1 or WP_035915934.1

65. Phosphatidylglycerol transport via ABC system (n-C14:1, periplasm)
   ATP [cytosol] + H2O [cytosol] + Phosphatidylglycerol (ditetradec-7-enoyl, n-C14:1) [cytosol] → ADP [cytosol] + H+ [cytosol] + Phosphate [cytosol] + Phosphatidylglycerol (ditetradec-7-enoyl, n-C14:1) [periplasm]
   Genes: WP_028373424.1 or WP_035915934.1

66. Phosphatidylglycerol transport via ABC system (n-C16:0, periplasm)
   ATP [cytosol] + H2O [cytosol] + Phosphatidylglycerol (dihexadecanoyl, n-C16:0) [cytosol] → ADP [cytosol] + H+ [cytosol] + Phosphate [cytosol] + Phosphatidylglycerol (dihexadecanoyl, n-C16:0) [periplasm]
   Genes: WP_028373424.1 or WP_035915934.1

67. Phosphatidylglycerol transport via ABC system (n-C16:1, periplasm)
   ATP [cytosol] + H2O [cytosol] + Phosphatidylglycerol (dihexadec-9-enoyl, n-C16:1) [cytosol] → ADP [cytosol] + H+ [cytosol] + Phosphate [cytosol] + Phosphatidylglycerol (dihexadec-9-enoyl, n-C16:1) [periplasm]
   Genes: WP_028373424.1 or WP_035915934.1

68. Phosphatidylglycerol transport via ABC system (n-C18:0, periplasm)
   ATP [cytosol] + H2O [cytosol] + Phosphatidylglycerol (dioctadecanoyl, n-C18:0) [cytosol] → ADP [cytosol] + H+ [cytosol] + Phosphate [cytosol] + Phosphatidylglycerol (dioctadecanoyl, n-C18:0) [periplasm]
   Genes: WP_028373424.1 or WP_035915934.1

69. Phosphatidylglycerol transport via ABC system (n-C18:1, periplasm)
   ATP [cytosol] + H2O [cytosol] + Phosphatidylglycerol (dioctadec-11-enoyl, n-C18:1) [cytosol] → ADP [cytosol] + H+ [cytosol] + Phosphate [cytosol] + Phosphatidylglycerol (dioctadec-11-enoyl, n-C18:1) [periplasm]
   Genes: WP_028373424.1 or WP_035915934.1

70. Phosphatidylglycerophosphate transport via ABC system (n-C12:0, periplasm)
   ATP [cytosol] + H2O [cytosol] + Phosphatidylglycerophosphate (didodecanoyl, n-C12:0) [cytosol] → ADP [cytosol] + H+ [cytosol] + Phosphate [cytosol] + Phosphatidylglycerophosphate (didodecanoyl, n-C12:0) [periplasm]
   Genes: WP_028373424.1 or WP_035915934.1

71. Phosphatidylglycerophosphate transport via ABC system (n-C14:0, periplasm)
   ATP [cytosol] + H2O [cytosol] + Phosphatidylglycerophosphate (ditetradecanoyl, n-C14:0) [cytosol] → ADP [cytosol] + H+ [cytosol] + Phosphate [cytosol] + Phosphatidylglycerophosphate (ditetradecanoyl, n-C14:0) [periplasm]
   Genes: WP_028373424.1 or WP_035915934.1

72. Phosphatidylglycerophosphate transport via ABC system (n-C14:1, periplasm)
   ATP [cytosol] + H2O [cytosol] + Phosphatidylglycerophosphate (ditetradec-7-enoyl, n-C14:1) [cytosol] → ADP [cytosol] + H+ [cytosol] + Phosphate [cytosol] + Phosphatidylglycerophosphate (ditetradec-7-enoyl, n-C14:1) [periplasm]
   Genes: WP_028373424.1 or WP_035915934.1

73. Phosphatidylglycerophosphate transport via ABC system (n-C16:0, periplasm)
   ATP [cytosol] + H2O [cytosol] + Phosphatidylglycerophosphate (dihexadecanoyl, n-C16:0) [cytosol] → ADP [cytosol] + H+ [cytosol] + Phosphate [cytosol] + Phosphatidylglycerophosphate (dihexadecanoyl, n-C16:0) [periplasm]
   Genes: WP_028373424.1 or WP_035915934.1

74. Phosphatidylglycerophosphate transport via ABC system (n-C16:1, periplasm)
   ATP [cytosol] + H2O [cytosol] + Phosphatidylglycerophosphate (dihexadec-9-enoyl, n-C16:1) [cytosol] → ADP [cytosol] + H+ [cytosol] + Phosphate [cytosol] + Phosphatidylglycerophosphate (dihexadec-9-enoyl, n-C16:1) [periplasm]
   Genes: WP_028373424.1 or WP_035915934.1

75. Phosphatidylglycerophosphate transport via ABC system (n-C18:0, periplasm)
   ATP [cytosol] + H2O [cytosol] + Phosphatidylglycerophosphate (dioctadecanoyl, n-C18:0) [cytosol] → ADP [cytosol] + H+ [cytosol] + Phosphate [cytosol] + Phosphatidylglycerophosphate (dioctadecanoyl, n-C18:0) [periplasm]
   Genes: WP_028373424.1 or WP_035915934.1

76. Phosphatidylglycerophosphate transport via ABC system (n-C18:1, periplasm)
   ATP [cytosol] + H2O [cytosol] + Phosphatidylglycerophosphate (dioctadec-11-enoyl, n-C18:1) [cytosol] → ADP [cytosol] + H+ [cytosol] + Phosphate [cytosol] + Phosphatidylglycerophosphate (dioctadec-11-enoyl, n-C18:1) [periplasm]
   Genes: WP_028373424.1 or WP_035915934.1

77. H+/Propionate symporter (periplasm)
   H+ [periplasm] + Propionate (n-C3:0) [periplasm] → H+ [cytosol] + Propionate (n-C3:0) [cytosol]

78. L-Prolinylglycine (Pro-Gly) transport via ABC system (periplasm)
   ATP [cytosol] + H2O [cytosol] + L-Prolinylglycine [periplasm] → ADP [cytosol] + H+ [cytosol] + Phosphate [cytosol] + L-Prolinylglycine [cytosol]

79. L-proline reversible transport via proton symport (periplasm)
   H+ [periplasm] + L-Proline [periplasm] ⇌ H+ [cytosol] + L-Proline [cytosol]
   Genes: WP_028373371.1 or WP_051546108.1

80. Putrescine transport via ABC system (periplasm), EC 3.6.3.31
   ATP [cytosol] + H2O [cytosol] + Putrescine [periplasm] → ADP [cytosol] + H+ [cytosol] + Phosphate [cytosol] + Putrescine [cytosol]
   Genes: WP_028374268.1 and WP_028374269.1 and WP_028374270.1 and WP_035916315.1

81. Salmochelin S4 transport via ABC system periplasm
   ATP [cytosol] + H2O [cytosol] + Salmochelin-S4 [cytosol] → ADP [cytosol] + H+ [cytosol] + Phosphate [cytosol] + Salmochelin-S4 [periplasm]
   Genes: WP_028372976.1

82. L-serine reversible transport via proton symport (periplasm)
   H+ [periplasm] + L-Serine [periplasm] ⇌ H+ [cytosol] + L-Serine [cytosol]
   Genes: WP_028373388.1

83. L-tyrosine reversible transport via proton symport (periplasm)
   H+ [periplasm] + L-Tyrosine [periplasm] ⇌ H+ [cytosol] + L-Tyrosine [cytosol]
   Genes: WP_028372542.1

84. Zinc transport out via antiport (periplasm)
   Zinc [cytosol] + H+ [periplasm] + Potassium [periplasm] → H+ [cytosol] + Potassium [cytosol] + Zinc [periplasm]
   Genes: (WP_028372122.1 and WP_028372124.1 and WP_028372217.1 and WP_051546042.1) or (WP_028372122.1 and WP_028372124.1 and WP_028373213.1 and WP_051546042.1)

85. 4-aminobutyrate transport in via proton symport (periplasm)
   4-Aminobutanoate [periplasm] + H+ [periplasm] → 4-Aminobutanoate [cytosol] + H+ [cytosol]

86. 4-aminobutyrate/glutamate antiport (periplasm)
   4-Aminobutanoate [cytosol] + L-Glutamate [periplasm] ⇌ L-Glutamate [cytosol] + 4-Aminobutanoate [periplasm]
   Genes: WP_028373223.1

87. Arginine/agmatine antiport (periplasm)
   Agmatine [cytosol] + L-Arginine [periplasm] ⇌ L-Arginine [cytosol] + Agmatine [periplasm]
   Genes: WP_028373934.1

88. L-arginine transport out via proton antiport (cytoplasm to periplasm)
   L-Arginine [cytosol] + H+ [periplasm] → H+ [cytosol] + L-Arginine [periplasm]
   Genes: WP_028372392.1

89. Arsenate reversible transport via symport (periplasm)
   H+ [periplasm] + Arsenate [periplasm] ⇌ Arsenate [cytosol] + H+ [cytosol]
   Genes: WP_028372451.1

90. Arsenate transporter via sodium antiport (periplasm)
   Arsenate [cytosol] + Sodium [periplasm] → Sodium [cytosol] + Arsenate [periplasm]
   Genes: WP_081778083.1

91. D-carnitine outward transport (H+ antiport)
   D-Carnitine [periplasm] + H+ [periplasm] ⇌ D-Carnitine [cytosol] + H+ [cytosol]
   Genes: WP_028373371.1 or WP_051546108.1

92. L-carnitine/D-carnitine antiporter (periplasm)
   D-Carnitine [cytosol] + L-Carnitine [periplasm] → L-Carnitine [cytosol] + D-Carnitine [periplasm]

93. L-cysteine uptake via ABC system (periplasm), EC 3.6.3.21
   ATP [cytosol] + H2O [cytosol] + L-Cysteine [periplasm] → ADP [cytosol] + L-Cysteine [cytosol] + H+ [cytosol] + Phosphate [cytosol]

94. L-cysteine export via facilitated transport
   L-Cysteine [cytosol] → L-Cysteine [periplasm]
   Genes: WP_028373395.1

95. D-arabinose transport via proton symport (periplasm)
   H+ [periplasm] + D Arabinose [periplasm] → H+ [cytosol] + D Arabinose [cytosol]
   Genes: WP_028372673.1 or WP_028373375.1 or WP_065236355.1

96. D-arabinose transport via proton antiport (periplasm)
   H+ [periplasm] + D Arabinose [cytosol] → H+ [cytosol] + D Arabinose [periplasm]

97. Iron (II) transport via ABC system (GTP) (periplasm)
   GTP [cytosol] + H2O [cytosol] + Fe2+ [periplasm] → Fe2+ [cytosol] + GDP [cytosol] + H+ [cytosol] + Phosphate [cytosol]
   Genes: WP_028372502.1

98. Iron(II) transport out via antiport (periplasm)
   Fe2+ [cytosol] + H+ [periplasm] + Potassium [periplasm] → H+ [cytosol] + Potassium [cytosol] + Fe2+ [periplasm]
   Genes: (WP_028372122.1 and WP_028372124.1 and WP_028372217.1 and WP_051546042.1) or (WP_028372122.1 and WP_028372124.1 and WP_028373213.1 and WP_051546042.1)

99. Indole transport via proton symport, irreversible (periplasm)
   H+ [cytosol] + Indole [cytosol] → H+ [periplasm] + Indole [periplasm]
   Genes: WP_028373990.1 or WP_051546344.1 or (WP_035916407.1 and WP_051546344.1) or (WP_028373991.1 and WP_051546166.1 and WP_051546344.1) or (WP_035916407.1 and WP_051546166.1 and WP_051546344.1)

100. Indole transport via proton symport, reversible (periplasm)
   H+ [periplasm] + Indole [periplasm] ⇌ H+ [cytosol] + Indole [cytosol]

101. L-lysine transport in via proton symport (periplasm)
   H+ [periplasm] + L-Lysine [periplasm] → H+ [cytosol] + L-Lysine [cytosol]
   Genes: WP_028374122.1

102. L-lysine transport out via proton antiport (cytoplasm to periplasm)
   L-Lysine [cytosol] + H+ [periplasm] → H+ [cytosol] + L-Lysine [periplasm]
   Genes: WP_028372392.1

103. Spermidine transport via ABC system (periplasm), EC 3.6.3.31
   ATP [cytosol] + H2O [cytosol] + Spermidine [periplasm] → ADP [cytosol] + H+ [cytosol] + Phosphate [cytosol] + Spermidine [cytosol]
   Genes: WP_028374268.1 and WP_028374269.1 and WP_028374270.1 and WP_035916315.1

104. Spermidine transport out via proton antiport (periplasm)
   Spermidine [cytosol] + H+ [periplasm] → H+ [cytosol] + Spermidine [periplasm]
   Genes: WP_028373218.1

Genes: WP_028372344.1, WP_028373375.1, WP_065236355.1, WP_028373934.1, WP_028372392.1, WP_081778083.1, WP_028372451.1, WP_028372122.1, WP_028372124.1, WP_028372217.1, WP_051546042.1, WP_028373213.1, WP_028373371.1, WP_051546108.1, WP_028373395.1, WP_028372673.1, WP_028372502.1, WP_028372976.1, WP_028372291.1, WP_028373120.1, WP_028373121.1, WP_028373122.1, WP_081778113.1, WP_035915675.1, WP_028373223.1, WP_035915028.1, WP_051546185.1, WP_081778112.1, WP_028373990.1, WP_051546344.1, WP_035916407.1, WP_028373991.1, WP_051546166.1, WP_028373424.1, WP_035915934.1, WP_028374122.1, WP_028374268.1, WP_028374269.1, WP_028374270.1, WP_035916315.1, WP_028373388.1, WP_028373218.1, WP_028372542.1

Subsystem: Transport, Inner Membrane